Pathway: Phosphotransferase system (PTS) - Komagataeibacter rhaeticus
KEGG pathway kre02060
Organism: Komagataeibacter rhaeticus (Prokaryotes > Bacteria > Alphaproteobacteria > Komagataeibacter)
Genes are placed on KEGG's reference pathway by orthology. The organism may not use every step.
Class: Environmental Information Processing > Membrane transport

[Interactions and regulation (reference wiring, genes placed by orthology)]
  GWK63_14565 [ptsH] activates GWK63_14570 [manXa] by phosphorylation.
  GWK63_14570 [manXa] is linked to D-Mannose 6-phosphate (relation type not given).
  D-Mannose is linked to GWK63_14570 [manXa] (relation type not given).

[Genes]
  GWK63_14565: HPr family phosphocarrier protein [K02784]
  GWK63_14570: PTS fructose transporter subunit IIA [K02793; EC 2.7.1.191]
